# Peptidoglycan biosynthesis - Blastochloris tepida
KEGG pathway blag00550
Organism: Blastochloris tepida (Prokaryotes > Bacteria > Alphaproteobacteria > Blastochloris)
Genes are placed on KEGG's reference pathway by orthology. The organism may not use every step.
Class: Metabolism > Glycan biosynthesis and metabolism

## Reactions
  UDP-N-acetyl-alpha-D-glucosamine => UDP-N-acetyl-3-(1-carboxyvinyl)-D-glucosamine. Phosphoenolpyruvate + UDP-N-acetyl-alpha-D-glucosamine <=> UDP-N-acetyl-3-(1-carboxyvinyl)-D-glucosamine + Orthophosphate (R00660, EC 2.5.1.7). Catalysed by UDP-N-acetylglucosamine 1-carboxyvinyltransferase: murA (BLTE_23710).
  UDP-N-acetyl-3-(1-carboxyvinyl)-D-glucosamine => UDP-N-acetylmuramate. UDP-N-acetylmuramate + NAD+ <=> UDP-N-acetyl-3-(1-carboxyvinyl)-D-glucosamine + NADH + H+ (R03191, EC 1.3.1.98). Catalysed by UDP-N-acetylmuramate dehydrogenase: murB (BLTE_02860).
  UDP-N-acetylmuramate => UDP-N-acetylmuramoyl-L-alanine. ATP + UDP-N-acetylmuramate + L-Alanine <=> ADP + Orthophosphate + UDP-N-acetylmuramoyl-L-alanine (R03193, EC 6.3.2.8). Catalysed by UDP-N-acetylmuramate--alanine ligase: murC (BLTE_02830).
  UDP-N-acetylmuramoyl-L-alanine => UDP-N-acetylmuramoyl-L-alanyl-D-glutamate. ATP + UDP-N-acetylmuramoyl-L-alanine + D-Glutamate <=> ADP + Orthophosphate + UDP-N-acetylmuramoyl-L-alanyl-D-glutamate (R02783, EC 6.3.2.9). Catalysed by UDP-N-acetylmuramoylalanine--D-glutamate ligase: murD (BLTE_02800).
  UDP-N-acetylmuramoyl-L-alanyl-gamma-D-glutamyl-L-lysine + D-Alanyl-D-alanine => UDPMurNAc(oyl-L-Ala-D-gamma-Glu-L-Lys-D-Ala-D-Ala). ATP + UDP-N-acetylmuramoyl-L-alanyl-gamma-D-glutamyl-L-lysine + D-Alanyl-D-alanine <=> ADP + Orthophosphate + UDPMurNAc(oyl-L-Ala-D-gamma-Glu-L-Lys-D-Ala-D-Ala) (R04573, EC 6.3.2.10). Catalysed by UDP-N-acetylmuramoyl-tripeptide--D-alanyl-D-alanine ligase: BLTE_28880.
  UDPMurNAc(oyl-L-Ala-D-gamma-Glu-L-Lys-D-Ala-D-Ala) + di-trans,poly-cis-Undecaprenyl phosphate => MurAc(oyl-L-Ala-D-gamma-Glu-L-Lys-D-Ala-D-Ala)-diphospho-undecaprenol. UDPMurNAc(oyl-L-Ala-D-gamma-Glu-L-Lys-D-Ala-D-Ala) + di-trans,poly-cis-Undecaprenyl phosphate <=> UMP + MurAc(oyl-L-Ala-D-gamma-Glu-L-Lys-D-Ala-D-Ala)-diphospho-undecaprenol (R05629, EC 2.7.8.13). Catalysed by phospho-N-acetylmuramoyl-pentapeptide-transferase: mraY (BLTE_02790).
  MurAc(oyl-L-Ala-D-gamma-Glu-L-Lys-D-Ala-D-Ala)-diphospho-undecaprenol => Undecaprenyl-diphospho-N-acetylmuramoyl-(N-acetylglucosamine)-L-alanyl-gamma-D-glutamyl-L-lysyl-D-alanyl-D-alanine. MurAc(oyl-L-Ala-D-gamma-Glu-L-Lys-D-Ala-D-Ala)-diphospho-undecaprenol + UDP-N-acetyl-alpha-D-glucosamine <=> Undecaprenyl-diphospho-N-acetylmuramoyl-(N-acetylglucosamine)-L-alanyl-gamma-D-glutamyl-L-lysyl-D-alanyl-D-alanine + UDP (R05662, EC 2.4.1.227). Catalysed by UDP-N-acetylglucosamine--N-acetylmuramyl-(pentapeptide) pyrophosphoryl-undecaprenol N-acetylglucosamine transferase: murG (BLTE_02820).
  UDP-N-acetylmuramoyl-L-alanyl-D-glutamate => UDP-N-acetylmuramoyl-L-alanyl-gamma-D-glutamyl-meso-2,6-diaminopimelate. ATP + UDP-N-acetylmuramoyl-L-alanyl-D-glutamate + meso-2,6-Diaminoheptanedioate <=> ADP + Orthophosphate + UDP-N-acetylmuramoyl-L-alanyl-gamma-D-glutamyl-meso-2,6-diaminopimelate (R02788, EC 6.3.2.13). Catalysed by UDP-N-acetylmuramoyl-L-alanyl-D-glutamate--2,6-diaminopimelate ligase: murE (BLTE_02780).
  UDP-N-acetylmuramoyl-L-alanyl-gamma-D-glutamyl-meso-2,6-diaminopimelate + D-Alanyl-D-alanine => UDP-N-acetylmuramoyl-L-alanyl-D-glutamyl-6-carboxy-L-lysyl-D-alanyl-D-alanine. ATP + UDP-N-acetylmuramoyl-L-alanyl-gamma-D-glutamyl-meso-2,6-diaminopimelate + D-Alanyl-D-alanine <=> ADP + Orthophosphate + UDP-N-acetylmuramoyl-L-alanyl-D-glutamyl-6-carboxy-L-lysyl-D-alanyl-D-alanine (R04617, EC 6.3.2.10). Catalysed by UDP-N-acetylmuramoyl-tripeptide--D-alanyl-D-alanine ligase: BLTE_28880.
  UDP-N-acetylmuramoyl-L-alanyl-D-glutamyl-6-carboxy-L-lysyl-D-alanyl-D-alanine + di-trans,poly-cis-Undecaprenyl phosphate => Undecaprenyl-diphospho-N-acetylmuramoyl-L-alanyl-D-glutamyl-meso-2,6-diaminopimeloyl-D-alanyl-D-alanine. UDP-N-acetylmuramoyl-L-alanyl-D-glutamyl-6-carboxy-L-lysyl-D-alanyl-D-alanine + di-trans,poly-cis-Undecaprenyl phosphate <=> UMP + Undecaprenyl-diphospho-N-acetylmuramoyl-L-alanyl-D-glutamyl-meso-2,6-diaminopimeloyl-D-alanyl-D-alanine (R05630, EC 2.7.8.13). Catalysed by phospho-N-acetylmuramoyl-pentapeptide-transferase: mraY.
  Undecaprenyl-diphospho-N-acetylmuramoyl-L-alanyl-D-glutamyl-meso-2,6-diaminopimeloyl-D-alanyl-D-alanine => Undecaprenyl-diphospho-N-acetylmuramoyl-(N-acetylglucosamine)-L-alanyl-D-glutamyl-meso-2,6-diaminopimeloyl-D-alanyl-D-alanine. Undecaprenyl-diphospho-N-acetylmuramoyl-L-alanyl-D-glutamyl-meso-2,6-diaminopimeloyl-D-alanyl-D-alanine + UDP-N-acetyl-alpha-D-glucosamine <=> Undecaprenyl-diphospho-N-acetylmuramoyl-(N-acetylglucosamine)-L-alanyl-D-glutamyl-meso-2,6-diaminopimeloyl-D-alanyl-D-alanine + UDP (R05032, EC 2.4.1.227). Catalysed by UDP-N-acetylglucosamine--N-acetylmuramyl-(pentapeptide) pyrophosphoryl-undecaprenol N-acetylglucosamine transferase: murG.
  UDP-N-acetyl-3-(1-carboxyvinyl)-D-glucosamine => UDP-N-acetylmuramate. UDP-N-acetylmuramate + NADP+ <=> UDP-N-acetyl-3-(1-carboxyvinyl)-D-glucosamine + NADPH + H+ (R03192, EC 1.3.1.98). Catalysed by UDP-N-acetylmuramate dehydrogenase: murB.
  D-Alanine <=> D-Alanyl-D-alanine. ATP + 2 D-Alanine <=> ADP + Orthophosphate + D-Alanyl-D-alanine (R01150, EC 6.3.2.4). Catalysed by D-alanine-D-alanine ligase: ddl (BLTE_28850).
  trans,trans-Farnesyl diphosphate => di-trans,poly-cis-Undecaprenyl diphosphate. trans,trans-Farnesyl diphosphate + 8 Isopentenyl diphosphate <=> di-trans,poly-cis-Undecaprenyl diphosphate + 8 Diphosphate (R06447, EC 2.5.1.31). Catalysed by undecaprenyl diphosphate synthase: uppS2 (BLTE_09370).
  di-trans,poly-cis-Undecaprenyl diphosphate => di-trans,poly-cis-Undecaprenyl phosphate. di-trans,poly-cis-Undecaprenyl diphosphate + H2O <=> di-trans,poly-cis-Undecaprenyl phosphate + Orthophosphate (R05627, EC 3.6.1.27). Catalysed by undecaprenyl-diphosphatase: uppP1 (BLTE_07770).

## Other genes on the map
  mrcA (BLTE_14060): penicillin-binding protein [K05366; EC 2.4.99.28, 3.4.16.4]
  BLTE_22450: penicillin-binding protein 1A [K05366; EC 2.4.99.28, 3.4.16.4]
  pbpC (BLTE_27180): penicillin-binding protein [K05366; EC 2.4.99.28, 3.4.16.4]
  BLTE_22780: penicillin-binding protein 1C [K05367; EC 2.4.99.28]
  ftsW (BLTE_02810): cell division protein FtsW [K03588; EC 2.4.99.28]
  BLTE_02770: penicillin-binding protein [K03587; EC 3.4.16.4]
  dac (BLTE_14630): D-alanyl-D-alanine carboxypeptidase [K07258; EC 3.4.16.4]
